Propanoyl-CoA degradation in Petrimonas mucosa

Class: Metabolic intermediate metabolism. Proteins placed by automatic annotation (unreviewed entries).

Sub-pathway: succinyl-CoA from propanoyl-CoA
Step 3 of 3: methylmalonyl-CoA mutase (EC 5.4.99.2). Genes: mutA (ING2E5A_1515, A0A1G4G721)
  (R)-methylmalonyl-CoA = succinyl-CoA [RHEA:22888]
